adenosine ribonucleotides de novo biosynthesis

Organism: Zea mays Oh43
Source: MaizeGDB_E2P2_Oh43 E2P2 pathway table (computationally predicted pathway/genome database)

Identifier: PWY-7219
Pathway class: Purine Riboucleotide De Novo Biosynthesis
Linked pathways: IMP -> Inosine-5'-phosphate Biosynthesis; L-aspartate -> L-aspartate biosynthesis; ADP -> ATP biosynthesis -> adenosine deoxyribonucleotides de novo biosynthesis
Evidence in the reference record: experimental

Summary (from the reference record of this pathway):
The first purine nucleotide that is synthesized de novo is IMP (IMP). IMP is converted to adenylo-succinate by the enzyme adenylosuccinate synthetase, and the later is converted to the first adenosine nucleotide, AMP (AMP), by the action of adenylosuccinate lyase. AMP is phosphorylated to ADP and subsequently to ATP. The first reaction is catalyzed by adenylate kinase. Reactions that convert ADP to ATP are numerous and found in multiple pathways, including fueling pathways such as anaerobic respiration, TCA-cycle based aerobic respiration, fermentation, and glycolysis. However, a major source for this conversion is the ATP synthase complex, which is membrane bound and utilizes the proton gradient across membranes to phosphorylate ADP. This is the reaction depicted in this pathway. ADP can also be converted to the deoxy form. In bacterial systems genetic studies indicate that the majority of de novo purine biosynthetic genes are unlinked but may act as a single unit of regulation controlled by the `purR' repressor protein [PMID 2404765].

Reactions in order:
1. L-aspartate + IMP + GTP => adenylosuccinate + phosphate + GDP + 2 H+ (EC 6.3.4.4; ADENYLOSUCCINATE-SYNTHASE-RXN)
   enzyme: adenylosuccinate synthase, encoded by Zm00039ab006030, Zm00039ab054500, Zm00039ab081690
2. adenylosuccinate => AMP + fumarate (EC 4.3.2.2; AMPSYN-RXN)
   enzyme: adenylosuccinate lyase, encoded by Zm00039ab015430, Zm00039ab403660
3. ATP + AMP <=> 2 ADP (EC 2.7.4.3; ADENYL-KIN-RXN)
   enzyme: adenylate kinase, encoded by Zm00039ab002540, Zm00039ab067020, Zm00039ab067030, Zm00039ab067040, Zm00039ab067050, Zm00039ab067070, Zm00039ab110550, Zm00039ab135820, Zm00039ab140220, Zm00039ab160670, Zm00039ab179630, Zm00039ab244790, Zm00039ab266030, Zm00039ab266740, Zm00039ab311650, Zm00039ab369930, Zm00039ab378460, Zm00039ab385040, Zm00039ab420820, Zm00039ab442850

Genes (25): Zm00039ab006030, Zm00039ab054500, Zm00039ab081690, Zm00039ab015430, Zm00039ab403660, Zm00039ab002540, Zm00039ab067020, Zm00039ab067030, Zm00039ab067040, Zm00039ab067050, Zm00039ab067070, Zm00039ab110550, Zm00039ab135820, Zm00039ab140220, Zm00039ab160670, Zm00039ab179630, Zm00039ab244790, Zm00039ab266030, Zm00039ab266740, Zm00039ab311650, Zm00039ab369930, Zm00039ab378460, Zm00039ab385040, Zm00039ab420820, Zm00039ab442850
